Dimethylallyl diphosphate biosynthesis in Prunus avium

Class: Isoprenoid biosynthesis. Proteins placed by automatic annotation (unreviewed entries).

Other members. Genes: LOC110760426 (A0A6P5SNB9)
